Poly-(R)-3-hydroxybutanoate biosynthesis in Halococcus salifodinae DSM 8989

Class: Biopolymer metabolism. Proteins placed by automatic annotation (unreviewed entries).

Other members. Genes: C450_02805 (M0NBE9)
